Oleoresin sesquiterpene volatiles biosynthesis

Organism: Arabidopsis thaliana
Source: Plant Reactome R-ATH-1119328; GO: sesquiterpene biosynthetic process (GO:0051762)

Inferred computationally, by protein orthology, from the curated rice pathway; names of forms and residue numbers follow that pathway's proteins.

Parent pathway: Secondary metabolism

Steps:

(1) trans->(E)-beta-caryophyllene+diphosphate
FAPP -> PPi + (E)-beta-caryophyllene
Location: plastid stroma
Catalyst: GA2, carbon-oxygen lyase activity, acting on phosphates (EC 4.2.3)
Where:
  FAPP = 2-trans,6-trans-farnesyl diphosphate(3-)
  (E)-beta-caryophyllene = (-)-beta-caryophyllene

Genes (1): GA2